Tryptophan metabolism in Borrelia crocidurae (strain Achema)
Subsystem of Path2Models BMID000000142080, a genome-scale metabolic model of Borrelia crocidurae (strain Achema). It holds 1 reaction and 1 gene.
The model assigns no subsystems; reactions are grouped by the KEGG pathway of their KEGG reaction, so a group may be only a fragment of its pathway. Arrows are two-way because the pipeline did not curate directions.

1. Acetyl-CoA:acetyl-CoA C-acetyltransferase, EC 2.3.1.16, 2.3.1.9
   CoA + acetoacetyl-CoA(4-) <-> 2 acetyl-CoA(4-)  (intracellular)
   Genes: Q7M_115